Thhalv10013367m.g targets
Eutrema salsugineum, PlantRegMap

Method: promoter motif matches that lie in conserved elements or pass the FunTFBS conservation filter

Targets with a motif in a conserved element (42):
Thhalv10022246m.g, Thhalv10026765m.g, Thhalv10000402m.g, Thhalv10018813m.g, Thhalv10015790m.g, Thhalv10014692m.g, Thhalv10025352m.g, Thhalv10026807m.g, Thhalv10011206m.g, Thhalv10006560m.g, Thhalv10003129m.g, Thhalv10001832m.g, Thhalv10016137m.g, Thhalv10023217m.g, Thhalv10021704m.g, Thhalv10027690m.g, Thhalv10006247m.g, Thhalv10001808m.g, Thhalv10022072m.g, Thhalv10012322m.g, Thhalv10002391m.g, Thhalv10024372m.g, Thhalv10018129m.g, Thhalv10016412m.g, Thhalv10017985m.g,
Thhalv10010261m.g, Thhalv10019408m.g, Thhalv10009473m.g, Thhalv10015967m.g, Thhalv10021810m.g, Thhalv10028774m.g, Thhalv10004158m.g, Thhalv10013346m.g, Thhalv10006662m.g, Thhalv10021322m.g, Thhalv10022626m.g, Thhalv10020420m.g, Thhalv10029427m.g, Thhalv10010751m.g, Thhalv10001990m.g, Thhalv10020985m.g, Thhalv10001319m.g
